UDP-alpha-D-glucuronate biosynthesis in Rhodosalinus sediminis

Class: Nucleotide-sugar biosynthesis. Proteins placed by automatic annotation (unreviewed entries).

Sub-pathway: UDP-alpha-D-glucuronate from UDP-alpha-D-glucose
Step 1 of 1: UDP-glucose 6-dehydrogenase (EC 1.1.1.22). Genes: DRV84_00395 (A0A3D9BYU2)
  UDP-alpha-D-glucose + 2 NAD(+) + H2O = UDP-alpha-D-glucuronate + 2 NADH + 3 H(+) [RHEA:23596]
